A KEGG organism pathway
Organism: Merops nubicus (carmine bee-eater) (Eukaryotes > Animals > Birds > other Telluraves)
The steps and any description are KEGG's general ones. This genome's genes are matched to them by orthology.

[Genes]
- FUT8 (103772181): alpha-(1,6)-fucosyltransferase isoform X1 [K00717; EC 2.4.1.68]
- B4GALT2 (103781995): beta-1,4-galactosyltransferase 2 [K07967; EC 2.4.1.22, 2.4.1.90, 2.4.1.38, 2.4.1.-]
- B4GALT3 (103771913): beta-1,4-galactosyltransferase 3 [K07968; EC 2.4.1.90, 2.4.1.38, 2.4.1.-]
- B3GNT2 (103778127): UDP-GlcNAc:betaGal beta-1,3-N-acetylglucosaminyltransferase 2 [K00741; EC 2.4.1.149]
- 103776837: carbohydrate sulfotransferase 6-like [K09671; EC 2.8.2.-]
- 103777280: beta-1,4-galactosyltransferase 4-like [K07969; EC 2.4.1.90, 2.4.1.275, 2.4.1.-]
- B3GNT7 (103772828): UDP-GlcNAc:betaGal beta-1,3-N-acetylglucosaminyltransferase 7 [K09664; EC 2.4.1.-]
- CHST1 (103774030): LOW QUALITY PROTEIN: carbohydrate sulfotransferase 1 [K01022; EC 2.8.2.21]
- ST3GAL3 (103780596): CMP-N-acetylneuraminate-beta-1,4-galactoside alpha-2,3-sialyltransferase [K00781; EC 2.4.3.6]
- CHST2 (103776126): carbohydrate sulfotransferase 2 [K04745; EC 2.8.2.-]
- CHST4 (103769706): carbohydrate sulfotransferase 4 [K04746; EC 2.8.2.-]
- ST3GAL1 (103771815): CMP-N-acetylneuraminate-beta-galactosamide- alpha-2,3-sialyltransferase 1 [K00780; EC 2.4.3.2, 2.4.3.4]

The pathway described above: Glycosaminoglycan biosynthesis - keratan sulfate - Merops nubicus (carmine bee-eater)
KEGG pathway mnb00533
Class: Metabolism > Glycan biosynthesis and metabolism

Keratan sulfate (KS) is a glycosaminoglycan with the basic disaccharide unit of N-acetyllactosamine, Gal(b1-4)GlcNAc(b1-3), with sulfate esters at C-6 of GlcNAc and Gal residues. There are two types of KS distinguished by the protein linkage: type I for N-linked via the N-glycan core structure and type II for O-linked via the O-glycan core 2 structure.

[Related pathways]
- N-Glycan biosynthesis; Mucin type O-glycan biosynthesis
